Pathway: Phenylalanine metabolism - Crassaminicella indica
KEGG pathway cras00360
Organism: Crassaminicella indica (Prokaryotes > Bacteria > Clostridia > Crassaminicella)
The steps and any description are KEGG's general ones. This genome's genes are matched to them by orthology.
Class: Metabolism > Amino acid metabolism

[Reactions]
* (3S)-3-Hydroxyadipyl-CoA => 3-Oxoadipyl-CoA. (3S)-3-Hydroxyadipyl-CoA + NAD+ <=> 3-Oxoadipyl-CoA + NADH + H+ (R06941, EC 1.1.1.157). Catalysed by 3-hydroxybutyryl-CoA dehydrogenase: KVH43_04025, KVH43_05860.
* Phenylpyruvate <=> L-Phenylalanine. L-Phenylalanine + 2-Oxoglutarate <=> Phenylpyruvate + L-Glutamate (R00694, EC 2.6.1.1). Catalysed by aspartate aminotransferase: KVH43_02710, KVH43_07500, KVH43_09820.
